EMBL GEMs Dissulfuribacter thermophilus S69: Pyrimidine metabolism
Organism: Dissulfuribacter thermophilus S69
3 reactions and 1 gene.
The model file names no subsystems; reactions are grouped by the subsystem or pathway that their identifiers have in BiGG, VMH, KEGG or MetaCyc, so a group may be only a fragment of its pathway.

1. DCMP deaminase (DCMPDA), EC 3.5.4.12
   DCMP + H+ + H2O ⇌ DUMP + Ammonium  (cytosol)
   Genes: WP_083186611.1

2. ITP:cytidine 5'-phosphotransferase (ITCY), EC 2.7.1.48
   Cytidine + ITP → CMP + H+ + IDP  (cytosol)

3. Uridine kinase (ITP:Uridine) (URIK3), EC 2.7.1.48
   ITP + Uridine → H+ + IDP + UMP  (cytosol)